Transport, Outer Membrane Porin in Methylogaea oryzae JCM 16910
Subsystem of EMBL GEMs Methylogaea oryzae JCM 16910, a genome-scale metabolic model of Methylogaea oryzae JCM 16910. It holds 50 reactions and 1 gene.
The model file names no subsystems; reactions are grouped by the subsystem or pathway that their identifiers have in BiGG, VMH, KEGG or MetaCyc, so a group may be only a fragment of its pathway.

1. LalaDgluMdap (tripeptide) transport via diffusion (extracellular to periplasm) (3PEPTtex)
   L-alanine-D-glutamate-meso-2,6-diaminoheptanedioate [extracellular space] ⇌ L-alanine-D-glutamate-meso-2,6-diaminoheptanedioate [periplasm]

2. N-acetylmuramate transport via diffusion (extracellular to periplasm) (ACMUMtex)
   N-Acetylmuramate [extracellular space] → N-Acetylmuramate [periplasm]

3. Acetate transport via diffusion (extracellular to periplasm) (ACtex)
   Acetate [extracellular space] ⇌ Acetate [periplasm]
   Genes: WP_054775014.1

4. Arsenite transport via diffusion (extracellular to periplasm) (ASO3tex)
   Arsenite [extracellular space] ⇌ Arsenite [periplasm]

5. L-aspartate transport via diffusion (extracellular to periplasm) (ASPtex)
   L-Aspartate [extracellular space] ⇌ L-Aspartate [periplasm]

6. Butyrate transport via diffusion (extracellular to periplasm) (BUTtex)
   Butyrate (n-C4:0) [extracellular space] ⇌ Butyrate (n-C4:0) [periplasm]
   Genes: WP_054775014.1

7. Calcium (Ca+2) transport via diffusion (extracellular to periplasm) (CA2tex), EC 3.6.3.8
   Calcium [extracellular space] ⇌ Calcium [periplasm]
   Genes: WP_054775014.1

8. Cadmium (Cd+2) transport via diffusion (extracellular to periplasm) (CD2tex)
   Cadmium [extracellular space] ⇌ Cadmium [periplasm]
   Genes: WP_054775014.1

9. Chloride (Cl-1) transport via diffusion (extracellular to periplasm) (CLtex)
   Chloride [extracellular space] ⇌ Chloride [periplasm]
   Genes: WP_054775014.1

10. CO2 transport via diffusion (extracellular to periplasm) (CO2tex)
   CO2 [extracellular space] ⇌ CO2 [periplasm]
   Genes: WP_054775014.1

11. Cobalt (Co+2) transport via diffusion (extracellular to periplasm) (COBALT2tex)
   Co2+ [extracellular space] ⇌ Co2+ [periplasm]
   Genes: WP_054775014.1

12. Copper (Cu+2) transport via diffusion (extracellular to periplasm) (CU2tex)
   Cu2+ [extracellular space] ⇌ Cu2+ [periplasm]
   Genes: WP_054775014.1

13. L-cysteine transport via diffusion (extracellular to periplasm) (CYStex)
   L-Cysteine [extracellular space] ⇌ L-Cysteine [periplasm]

14. Ethanol transport via diffusion (extracellular to periplasm) (ETOHtex)
   Ethanol [extracellular space] ⇌ Ethanol [periplasm]
   Genes: WP_054775014.1

15. Iron (II) transport via diffusion (extracellular to periplasm) (FE2tex)
   Fe2+ [extracellular space] ⇌ Fe2+ [periplasm]
   Genes: WP_054775014.1

16. Iron (III) transport via diffusion (extracellular to periplasm) (FE3tex)
   Fe3+ [extracellular space] ⇌ Fe3+ [periplasm]
   Genes: WP_054775014.1

17. Formate transport via diffusion (extracellular to periplasm) (FORtex)
   Formate [extracellular space] ⇌ Formate [periplasm]
   Genes: WP_054775014.1

18. Fumarate transport via diffusion (extracellular to periplasm) (FUMtex)
   Fumarate [extracellular space] ⇌ Fumarate [periplasm]

19. Glycero-3-phosphoethanolamine transport via diffusion (extracellular to periplasm) (G3PEtex)
   Sn-Glycero-3-phosphoethanolamine [extracellular space] ⇌ Sn-Glycero-3-phosphoethanolamine [periplasm]

20. Glycerophoglycerol transport via diffusion (extracellular to periplasm) (G3PGtex)
   Glycerophosphoglycerol [extracellular space] ⇌ Glycerophosphoglycerol [periplasm]

21. D-glucuronat transport via diffusion (extracellular to periplasm) (GLCURtex)
   D-Glucuronate [extracellular space] ⇌ D-Glucuronate [periplasm]
   Genes: WP_054775014.1

22. Glycerol transport via diffusion (extracellular to periplasm) (GLYCtex)
   Glycerol [extracellular space] ⇌ Glycerol [periplasm]
   Genes: WP_054775014.1

23. Glutathione transport via diffusion (extracellular to periplasm) (GTHRDtex)
   Reduced glutathione [extracellular space] ⇌ Reduced glutathione [periplasm]

24. H2O transport via diffusion (extracellular to periplasm) (H2Otex)
   H2O [extracellular space] ⇌ H2O [periplasm]
   Genes: WP_054775014.1 (can also be spontaneous)

25. Hydrogen transport via diffusion (extracellular to periplasm) (H2tex)
   H2 [extracellular space] ⇌ H2 [periplasm]
   Genes: WP_054775014.1

26. L-histidine transport via diffusion (extracellular to periplasm) (HIStex)
   L-Histidine [extracellular space] ⇌ L-Histidine [periplasm]

27. Proton transport via diffusion (extracellular to periplasm) (Htex)
   H+ [extracellular space] ⇌ H+ [periplasm]
   Genes: WP_054775014.1

28. L-isoleucine transport via diffusion (extracellular to periplasm) (ILEtex)
   L-Isoleucine [extracellular space] ⇌ L-Isoleucine [periplasm]
   Genes: WP_054775014.1

29. Potassium transport via diffusion (extracellular to periplasm) (Ktex)
   Potassium [extracellular space] ⇌ Potassium [periplasm]
   Genes: WP_054775014.1

30. L-leucine transport via diffusion (extracellular to periplasm) (LEUtex)
   L-Leucine [extracellular space] ⇌ L-Leucine [periplasm]
   Genes: WP_054775014.1

31. L-lysine transport via diffusion (extracellular to periplasm) (LYStex)
   L-Lysine [extracellular space] ⇌ L-Lysine [periplasm]
   Genes: WP_054775014.1

32. D-Malate transport via diffusion (extracellular to periplasm) (MALDtex)
   D-Malate [extracellular space] ⇌ D-Malate [periplasm]

33. Methanol transport via diffusion (extracellular to periplasm) (MEOHtex)
   Methanol [extracellular space] ⇌ Methanol [periplasm]
   Genes: WP_054775014.1

34. Magnesium (Mg+2) transport via diffusion (extracellular to periplasm) (MG2tex)
   Magnesium [extracellular space] ⇌ Magnesium [periplasm]
   Genes: WP_054775014.1

35. Manganese (Mn+2) transport via diffusion (extracellular to periplasm) (MNtex)
   Mn2+ [extracellular space] ⇌ Mn2+ [periplasm]
   Genes: WP_054775014.1

36. Sodium transport via diffusion (extracellular to periplasm) (NAtex)
   Sodium [extracellular space] ⇌ Sodium [periplasm]
   Genes: WP_054775014.1

37. Ammonia transport via diffusion (extracellular to periplasm) (NH4tex)
   Ammonium [extracellular space] ⇌ Ammonium [periplasm]
   Genes: WP_054775014.1 (can also be spontaneous)

38. Nickel transport via diffusion (extracellular to periplasm) (NI2tex)
   Nickel [extracellular space] ⇌ Nickel [periplasm]
   Genes: WP_054775014.1

39. Nitrite transport via diffusion (extracellular to periplasm) (NO2tex)
   Nitrite [extracellular space] ⇌ Nitrite [periplasm]
   Genes: WP_054775014.1

40. Nitrate transport via diffusion (extracellular to periplasm) (NO3tex)
   Nitrate [extracellular space] ⇌ Nitrate [periplasm]
   Genes: WP_054775014.1

41. Oxaloacetate transport via diffusion extracellular to periplasm (OAAtex), EC 5.3.2.2
   Oxaloacetate [extracellular space] ⇌ Oxaloacetate [periplasm]

42. Orotate transport via diffusion (extracellular to periplasm) (OROTtex)
   Orotate [extracellular space] ⇌ Orotate [periplasm]

43. Phosphate transport via diffusion (extracellular to periplasm) (PItex)
   Phosphate [extracellular space] ⇌ Phosphate [periplasm]
   Genes: WP_054775014.1

44. Propionate transport via diffusion (PPAtex)
   Propionate (n-C3:0) [extracellular space] ⇌ Propionate (n-C3:0) [periplasm]
   Genes: WP_054775014.1

45. L-proline transport via diffusion (extracellular to periplasm) (PROtex)
   L-Proline [extracellular space] ⇌ L-Proline [periplasm]

46. Pyruvate transport via diffusion (extracellular to periplasm) (PYRtex)
   Pyruvate [extracellular space] ⇌ Pyruvate [periplasm]
   Genes: WP_054775014.1

47. Sulfate transport via diffusion (extracellular to periplasm) (SO4tex)
   Sulfate [extracellular space] ⇌ Sulfate [periplasm]
   Genes: WP_054775014.1

48. L-valine transport via diffusion (extracellular to periplasm) (VALtex)
   L-Valine [extracellular space] ⇌ L-Valine [periplasm]
   Genes: WP_054775014.1

49. XMP transport via diffusion (extracellular to periplasm) (XMPtex)
   Xanthosine 5'-phosphate [extracellular space] ⇌ Xanthosine 5'-phosphate [periplasm]

50. Zinc (Zn+2) transport via diffusion (extracellular to periplasm) (Zn2tex)
   Zinc [extracellular space] ⇌ Zinc [periplasm]
   Genes: WP_054775014.1